Histidine metabolism - Limosilactobacillus fermentum F-6
KEGG pathway lff00340
Organism: Limosilactobacillus fermentum F-6 (Prokaryotes > Bacteria > Bacilli > Limosilactobacillus)
The steps and any description are KEGG's general ones. This genome's genes are matched to them by orthology.
Class: Metabolism > Amino acid metabolism

[Histidine biosynthesis, PRPP => histidine (module M00026, partly present)]
Step 1: 5-Phospho-alpha-D-ribose 1-diphosphate <=> 1-(5-Phospho-D-ribosyl)-ATP. 1-(5-Phospho-D-ribosyl)-ATP + Diphosphate <=> ATP + 5-Phospho-alpha-D-ribose 1-diphosphate (R01071, EC 2.4.2.17). Catalysed by ATP phosphoribosyltransferase: LBFF_0779; ATP phosphoribosyltransferase regulatory subunit: LBFF_0778.
Step 2: 1-(5-Phospho-D-ribosyl)-ATP => Phosphoribosyl-AMP. 1-(5-Phospho-D-ribosyl)-ATP + H2O <=> Phosphoribosyl-AMP + Diphosphate (R04035, EC 3.6.1.31). Catalysed by phosphoribosyl-ATP pyrophosphohydrolase: hisE (LBFF_0787).
Step 3: Phosphoribosyl-AMP => 5-(5-Phospho-D-ribosylaminoformimino)-1-(5-phosphoribosyl)-imidazole-4-carboxamide. Phosphoribosyl-AMP + H2O <=> 5-(5-Phospho-D-ribosylaminoformimino)-1-(5-phosphoribosyl)-imidazole-4-carboxamide (R04037, EC 3.5.4.19). Catalysed by phosphoribosyl-AMP cyclohydrolase: LBFF_0786.
Step 4: 5-(5-Phospho-D-ribosylaminoformimino)-1-(5-phosphoribosyl)-imidazole-4-carboxamide => N-(5'-Phospho-D-1'-ribulosylformimino)-5-amino-1-(5''-phospho-D-ribosyl)-4-imidazolecarboxamide. Reaction R04640. No gene is listed for this step.
Step 5: N-(5'-Phospho-D-1'-ribulosylformimino)-5-amino-1-(5''-phospho-D-ribosyl)-4-imidazolecarboxamide => D-erythro-1-(Imidazol-4-yl)glycerol 3-phosphate. N-(5'-Phospho-D-1'-ribulosylformimino)-5-amino-1-(5''-phospho-D-ribosyl)-4-imidazolecarboxamide + L-Glutamine <=> D-erythro-1-(Imidazol-4-yl)glycerol 3-phosphate + 1-(5'-Phosphoribosyl)-5-amino-4-imidazolecarboxamide + L-Glutamate (R04558, EC 4.3.2.10). Catalysed by imidazole glycerol-phosphate synthase subunit HisF: LBFF_0785; imidazole glycerol-phosphate synthase subunit HisH: LBFF_0774, LBFF_0782.
Step 6: D-erythro-1-(Imidazol-4-yl)glycerol 3-phosphate => 3-(Imidazol-4-yl)-2-oxopropyl phosphate. D-erythro-1-(Imidazol-4-yl)glycerol 3-phosphate <=> 3-(Imidazol-4-yl)-2-oxopropyl phosphate + H2O (R03457, EC 4.2.1.19). Catalysed by imidazoleglycerol-phosphate dehydratase: hisB (LBFF_0781).
Step 7: 3-(Imidazol-4-yl)-2-oxopropyl phosphate <=> L-Histidinol phosphate. L-Histidinol phosphate + 2-Oxoglutarate <=> 3-(Imidazol-4-yl)-2-oxopropyl phosphate + L-Glutamate (R03243, EC 2.6.1.9). Catalysed by histidinol-phosphate aminotransferase: LBFF_0788.
Step 8: L-Histidinol phosphate => L-Histidinol. L-Histidinol phosphate + H2O <=> L-Histidinol + Orthophosphate (R03013, EC 3.1.3.15). Catalysed by histidinol-phosphatase (PHP family): LBFF_0777.
Step 9: L-Histidinol => L-Histidinal. L-Histidinol + NAD+ <=> L-Histidinal + NADH + H+ (R03012, EC 1.1.1.23). Catalysed by histidinol dehydrogenase: hisD (LBFF_0780).
Step 10: L-Histidinal => L-Histidine. L-Histidinal + H2O + NAD+ <=> L-Histidine + NADH + H+ (R01163, EC 1.1.1.23). Catalysed by histidinol dehydrogenase: hisD.

[Further reactions]
* Urocanate => Dihydrourocanate. Dihydrourocanate + Acceptor <=> Urocanate + Reduced acceptor (R10330, EC 1.3.99.33). Catalysed by urocanate reductase: LBFF_1078.
